MapMan bin: Protein homeostasis > ubiquitin-proteasome system > ubiquitin-fold protein conjugation > ubiquitin conjugation (ubiquitylation) > ubiquitin receptor regulatory protein (DA1)
Species: Lotus japonicus
Database: MapMan bin assignment (PLAZA 5.0)
Identifier: 19.2.2.1.6
Parent bin: Protein homeostasis > ubiquitin-proteasome system > ubiquitin-fold protein conjugation > ubiquitin conjugation (ubiquitylation)

Genes assigned to this bin (5):
Lj2g0020937 Lj4g0019552 Lj5g0018817 Lj6g0016813 LjContig00141g0023214
